A KEGG organism pathway
Organism: Vulpes vulpes (red fox) (Eukaryotes > Animals > Mammals > Carnivora)
Derived from the reference map by orthology, which does not show that the pathway is active here.

[Interactions and regulation (reference wiring, genes placed by orthology)]
- LAMA1/LAMA2 binds DAG1.
- DAG1 binds DAG1.
- DAG1 binds DMD.
- DMD binds ACTG1/ACTB.
- ITGB1 group (ITGB1, ITGB3, ITGB4, ITGB5, ITGB6, ITGB7, ITGB8) binds ACTG1/ACTB.
- SSPN binds the complex of SGCD + SGCG + SGCB + SGCA/SGCE.
- DTNA binds the complex of SNTA1/SNTB1/SNTB2 + NOS1 + DMD.
- CAV3 binds NOS1.
- TNNC1 binds TNNI3 and TNNT2.
- TNNT2 binds TNNI3 and TPM1 group (TPM1, TPM2, TPM3, TPM4, 112914127 [TPM2], 112913093 [TPM3], 112920713 [TPM4]).
- TNNI3 binds ACTC1.
- ACTC1 binds TPM1 group and MYH7/MYH6.
- MYH7/MYH6 binds MYL3 and MYL2.
- MYBPC3 binds MYH7/MYH6.

[Genes]
- 112920644: angiotensin-converting enzyme-like protein Ace3 [K01283; EC 3.4.15.1]
- 112920698: angiotensin-converting enzyme [K01283; EC 3.4.15.1]
- TNF (112913803): tumor necrosis factor [K03156]
- CACNA1C (112917426): voltage-dependent L-type calcium channel subunit alpha-1C isoform X1 [K04850]
- CACNA1D (112910069): voltage-dependent L-type calcium channel subunit alpha-1D isoform X1 [K04851]
- CACNA1F (112907237): voltage-dependent L-type calcium channel subunit alpha-1F isoform X1 [K04853]
- CACNA1S (112934538): voltage-dependent L-type calcium channel subunit alpha-1S [K04857]
- CACNA2D1 (112925398): voltage-dependent calcium channel subunit alpha-2/delta-1 isoform X1 [K04858]
- CACNA2D2 (112910957): voltage-dependent calcium channel subunit alpha-2/delta-2 isoform X1 [K04859]
- CACNA2D3 (112909997): voltage-dependent calcium channel subunit alpha-2/delta-3 [K04860]
- CACNA2D4 (112917422): voltage-dependent calcium channel subunit alpha-2/delta-4 [K04861]
- CACNB1 (112917793): voltage-dependent L-type calcium channel subunit beta-1 isoform X1 [K04862]
- CACNB2 (112932853): voltage-dependent L-type calcium channel subunit beta-2 isoform X1 [K04863]
- CACNB3 (112921092): voltage-dependent L-type calcium channel subunit beta-3 isoform X1 [K04864]
- CACNB4 (112926879): voltage-dependent L-type calcium channel subunit beta-4 isoform X1 [K04865]
- CACNG1 (112920604): voltage-dependent calcium channel gamma-1 subunit [K04866]
- CACNG2 (112929089): voltage-dependent calcium channel gamma-2 subunit [K04867]
- CACNG3 (112908294): voltage-dependent calcium channel gamma-3 subunit [K04868]
- CACNG4 (112920648): voltage-dependent calcium channel gamma-4 subunit [K04869]
- CACNG5 (112920727): voltage-dependent calcium channel gamma-5 subunit isoform X1 [K04870]
- CACNG6 (112909400): voltage-dependent calcium channel gamma-6 subunit isoform X1 [K04871]
- CACNG7 (112909331): voltage-dependent calcium channel gamma-7 subunit [K04872]
- CACNG8 (112909396): voltage-dependent calcium channel gamma-8 subunit [K04873]
- RYR2 (112927407): ryanodine receptor 2 [K04962]
- IL6 (112915865): interleukin-6 [K05405]
- IGF1 (112930717): insulin-like growth factor I isoform X1 [K05459]
- LAMA1 (112925240): laminin subunit alpha-1 [K05637]
- LAMA2 (112930944): laminin subunit alpha-2 [K05637]
- ACTG1 (112920888): LOW QUALITY PROTEIN: actin, cytoplasmic 2 [K05692]
- ACTB (112929326): LOW QUALITY PROTEIN: actin, cytoplasmic 1 [K05692]
- ITGB1 (112921568): integrin beta-1 [K05719]
- SLC8A3 (112927220): sodium/calcium exchanger 3 isoform X1 [K05849]
- SLC8A2 (112931343): sodium/calcium exchanger 2 [K05849]
- SLC8A1 (112935294): sodium/calcium exchanger 1 isoform X1 [K05849]
- ATP2A3 (112911398): sarcoplasmic/endoplasmic reticulum calcium ATPase 3 isoform X1 [K05853; EC 7.2.2.10]
- ATP2A1 (112929189): sarcoplasmic/endoplasmic reticulum calcium ATPase 1 isoform X1 [K05853; EC 7.2.2.10]
- ATP2A2 (112935193): sarcoplasmic/endoplasmic reticulum calcium ATPase 2 [K05853; EC 7.2.2.10]
- TNNC1 (112910492): troponin C, slow skeletal and cardiac muscles isoform X1 [K05865]
- DAG1 (112911464): dystroglycan 1 [K06265]
- ITGA2B (112910659): integrin alpha-IIb [K06476]
- ITGA1 (112933765): integrin alpha-1 [K06480]
- ITGA2 (112933797): integrin alpha-2 [K06481]
- ITGA3 (112917850): integrin alpha-3 [K06482]
- ITGA4 (112934860): integrin alpha-4 [K06483]
- ITGA5 (112911311): integrin alpha-5 [K06484]
- ITGA6 (112916402): integrin alpha-6 isoform X1 [K06485]
- ITGAV (112931084): integrin alpha-V [K06487]
- ITGB3 (112920636): integrin beta-3 [K06493]
- ITGB4 (112920800): integrin beta-4 isoform X1 [K06525]
- ITGA7 (112922416): integrin alpha-7 isoform X1 [K06583]
- ITGA8 (112933056): integrin alpha-8 [K06584]
- ITGA9 (112921662): integrin alpha-9 [K06585]
- ITGA10 (112907711): integrin alpha-10 isoform X1 [K06586]
- ITGA11 (112931099): integrin alpha-11 [K06587]
- ITGB5 (112913510): integrin beta-5 [K06588]
- ITGB6 (112916473): integrin beta-6 isoform X1 [K06589]
- ITGB7 (112921264): integrin beta-7 [K06590]
- ITGB8 (112915730): integrin beta-8 isoform X1 [K06591]
- PRKAA2 (112926098): 5'-AMP-activated protein kinase catalytic subunit alpha-2 isoform X1 [K07198; EC 2.7.11.31]
- PRKAA1 (112933502): 5'-AMP-activated protein kinase catalytic subunit alpha-1 isoform X1 [K07198; EC 2.7.11.31]
- PRKAB2 (112907666): 5'-AMP-activated protein kinase subunit beta-2 isoform X1 [K07199]
- PRKAB1 (112932888): 5'-AMP-activated protein kinase subunit beta-1 [K07199]
- PRKAG2 (112916245): 5'-AMP-activated protein kinase subunit gamma-2 [K07200]
- PRKAG1 (112921100): 5'-AMP-activated protein kinase subunit gamma-1 isoform X1 [K07200]
- PRKAG3 (112922478): 5'-AMP-activated protein kinase subunit gamma-3 [K07200]
- DES (112922515): desmin [K07610]
- 112913093: tropomyosin 3 [K09290]
- TPM3 (112918879): tropomyosin alpha-3 chain isoform X1 [K09290]
- AGT (112927331): angiotensinogen [K09821]
- MYL2 (112935243): myosin regulatory light chain 2, ventricular/cardiac muscle isoform [K10351]
- DMD (112919089): dystrophin [K10366]
- TPM1 (112922859): tropomyosin alpha-1 chain isoform X1 [K10373]
- 112914127: tropomyosin 2 [K10374]
- TPM2 (112930822): tropomyosin beta chain isoform X1 [K10374]
- TPM4 (112913137): tropomyosin alpha-4 chain isoform X1 [K10375]
- 112920713: tropomyosin 4 [K10375]
- TNNI3 (112909344): troponin I, cardiac muscle [K12044]
- TNNT2 (112934536): troponin T, cardiac muscle isoform X1 [K12045]
- ACTC1 (112919920): actin, alpha cardiac muscle 1 [K12314]
- SGCD (112926861): delta-sarcoglycan [K12563]
- SGCG (112918610): gamma-sarcoglycan [K12564]
- SGCA (112917854): alpha-sarcoglycan [K12565]
- SGCB (112933351): beta-sarcoglycan [K12566]
- TTN (112916359): titin isoform X1 [K12567; EC 2.7.11.1]
- MYBPC3 (112923986): myosin-binding protein C, cardiac-type [K12568]
- EMD (112911493): emerin [K12569]
- LMNA (112918941): lamin A/C [K12641]
- MYL3 (112913253): myosin light chain 3 [K12749]
- CAV3 (112933680): caveolin 3 [K12959]
- NOS1 (112932933): nitric oxide synthase, brain [K13240; EC 1.14.13.39]
- TGFB1 (112928349): transforming growth factor beta-1 isoform X1 [K13375]
- TGFB2 (112914338): transforming growth factor beta-2 isoform X1 [K13376]
- TGFB3 (112927298): transforming growth factor beta-3 [K13377]
- EDN1 (112920459): endothelin-1 [K16366]
- MYH7 (112926472): myosin heavy chain 6/7 [K17751]
- MYH6 (112926516): myosin heavy chain 6/7 [K17751]
- SSPN (112917204): sarcospan [K22194]
- SNTA1 (112928160): alpha-syntrophin [K24063]
- SNTB1 (112916016): beta-syntrophin [K24064]
- SNTB2 (112929467): beta-syntrophin [K24064]
- DTNA (112918815): dystrobrevin alpha [K26998]
- SGCE (112923900): epsilon-sarcoglycan [K27061]

Name of this pathway: Hypertrophic cardiomyopathy - Vulpes vulpes (red fox)
KEGG pathway vvp05410
Class: Human Diseases > Cardiovascular disease
